Organism: Eggerthia catenaformis OT 569 = DSM 20559. Proteins placed by automatic annotation (unreviewed entries).

Sub-pathway: CDP-diacylglycerol from sn-glycerol 3-phosphate
Step 3 of 3: phosphatidate cytidylyltransferase (EC 2.7.7.41). Genes: HMPREF9943_01426 (M2Q045)
  a 1,2-diacyl-sn-glycero-3-phosphate + CTP + H(+) = a CDP-1,2-diacyl-sn-glycerol + diphosphate [RHEA:16229]

Pathway: CDP-diacylglycerol biosynthesis (phospholipid metabolism) in Eggerthia catenaformis OT 569 = DSM 20559.
